L-arginine biosynthesis in Rummeliibacillus stabekisii

Class: Amino-acid biosynthesis. Proteins placed by automatic annotation (unreviewed entries).

Sub-pathway: carbamoyl phosphate from bicarbonate
Step 1 of 1: carbamoyl-phosphate synthase (glutamine-hydrolyzing) (EC 6.3.5.5). Genes: carA (ATY39_02305, A0A143HAK2)
  hydrogencarbonate + L-glutamine + 2 ATP + H2O = carbamoyl phosphate + L-glutamate + 2 ADP + phosphate + 2 H(+) [RHEA:18633]
  L-glutamine + H2O = L-glutamate + NH4(+) [RHEA:15889]
Step 1 of 1: carbamoyl-phosphate synthase (glutamine-hydrolyzing) (EC 6.3.5.5); carbamoyl-phosphate synthase (ammonia) (EC 6.3.4.16). Genes: carB (ATY39_02310, A0A143H9G9)
  hydrogencarbonate + L-glutamine + 2 ATP + H2O = carbamoyl phosphate + L-glutamate + 2 ADP + phosphate + 2 H(+) [RHEA:18633]
  hydrogencarbonate + NH4(+) + 2 ATP = carbamoyl phosphate + 2 ADP + phosphate + 2 H(+) [RHEA:18029]

Sub-pathway: L-arginine from L-ornithine and carbamoyl phosphate
Step 2 of 3: argininosuccinate synthase (EC 6.3.4.5). Genes: argG (ATY39_05425, A0A143HBS9)
  L-citrulline + L-aspartate + ATP = 2-(N(omega)-L-arginino)succinate + AMP + diphosphate + H(+) [RHEA:10932]
Step 3 of 3: argininosuccinate lyase (EC 4.3.2.1). Genes: argH (ATY39_05430, A0A143HBT5)
  2-(N(omega)-L-arginino)succinate = fumarate + L-arginine [RHEA:24020]

Not placed at a step:
Other members. Genes: argR (ATY39_04955, A0A143HAV4)
